Organism: Leersia perrieri

Inferred computationally, by protein orthology, from the curated rice pathway; names of forms and residue numbers follow that pathway's proteins.

Steps in order:

(1) GDP-mannose 4,6-dehydratase
Reaction: GDP-Man [cytosol] → H2O [cytosol] + GDP-4-dehydro-6-deoxy-D-mannose [cytoplasm]
Catalysed by: GDP-mannose 4,6-dehydratase [Golgi membrane], GDP-mannose 4,6-dehydratase activity (EC 4.2.1.47)
Where:
  GDP-Man = GDP-alpha-D-mannose(2-)
  GDP-4-dehydro-6-deoxy-D-mannose = GDP-4-dehydro-6-deoxy-alpha-D-mannose
  GDP-mannose 4,6-dehydratase = any of LPERR09G11730, LPERR04G21040, LPERR02G29200, LPERR08G02050, LPERR03G11050, LPERR03G09440, LPERR06G05270, LPERR07G02300, LPERR03G11060
Next: step 2

(2) GDP-L-fucose synthase
Reaction: NADPH [cytosol] + GDP-4-dehydro-6-deoxy-D-mannose [cytoplasm] → NADP+ [cytosol] + GDP-Fuc [cytosol]
Catalysed by: LPERR06G19230 [cytosol], GDP-L-fucose synthase activity (EC 1.1.1.271)
Where:
  GDP-Fuc = GDP-L-fucose

Members (10): LPERR02G29200, LPERR03G09440, LPERR03G11050, LPERR03G11060, LPERR04G21040, LPERR06G05270, LPERR06G19230, LPERR07G02300, LPERR08G02050, LPERR09G11730

Name of the pathway: GDP-L-fucose biosynthesis I (from GDP-D-mannose)
Plant Reactome R-LPE-1119620

Part of: Carbohydrate metabolism